Organism: Salarias fasciatus. Proteins placed by automatic annotation (unreviewed entries).

Member: prostaglandin-E synthase (EC 5.3.99.3). Genes: ptgesl (A0A672J3D0)
  prostaglandin H2 = prostaglandin E2 [RHEA:12893]
  prostaglandin H2 = (12S)-hydroxy-(5Z,8E,10E)-heptadecatrienoate + malonaldehyde [RHEA:48644]
Member. Genes: LOC115398044 (A0A672H7J0), pdcl (A0A672I8I1), ptgs2b (A0A672JI51)
  (9Z,12Z)-octadecadienoate + AH2 + O2 = (9R)-hydroxy-(10E,12Z)-octadecadienoate + A + H2O [RHEA:75447]
  (9Z,12Z)-octadecadienoate + AH2 + O2 = (13S)-hydroxy-(9Z,11E)-octadecadienoate + A + H2O [RHEA:75451]
  (9Z,12Z)-octadecadienoate + AH2 + O2 = (13R)-hydroxy-(9Z,11E)-octadecadienoate + A + H2O [RHEA:75455]
  (9Z,12Z)-octadecadienoate + AH2 + O2 = (9S)-hydroxy-(10E,12Z)-octadecadienoate + A + H2O [RHEA:75459]
Member. Genes: LOC115398352 (A0A672GQ71), LOC115398044 (A0A672H7D5), ptgs1 (A0A672HAS2), pdcl (A0A672IA45), ptgs2b (A0A672JHS3)
  (9Z,12Z)-octadecadienoate + AH2 + O2 = (9R)-hydroxy-(10E,12Z)-octadecadienoate + A + H2O [RHEA:75447]
  (9Z,12Z)-octadecadienoate + AH2 + O2 = (9S)-hydroxy-(10E,12Z)-octadecadienoate + A + H2O [RHEA:75459]
  (9Z,12Z)-octadecadienoate + AH2 + O2 = (13S)-hydroxy-(9Z,11E)-octadecadienoate + A + H2O [RHEA:75451]
  (9Z,12Z)-octadecadienoate + AH2 + O2 = (13R)-hydroxy-(9Z,11E)-octadecadienoate + A + H2O [RHEA:75455]
Member. Genes: LOC115398352 (A0A672GQG8), LOC115398044 (A0A672H7G4), ptgs1 (A0A672HAR3), ptgs2b (A0A672JEK2)
  (9Z,12Z)-octadecadienoate + AH2 + O2 = (13S)-hydroxy-(9Z,11E)-octadecadienoate + A + H2O [RHEA:75451]
  (9Z,12Z)-octadecadienoate + AH2 + O2 = (13R)-hydroxy-(9Z,11E)-octadecadienoate + A + H2O [RHEA:75455]
  (9Z,12Z)-octadecadienoate + AH2 + O2 = (9R)-hydroxy-(10E,12Z)-octadecadienoate + A + H2O [RHEA:75447]
  (9Z,12Z)-octadecadienoate + AH2 + O2 = (9S)-hydroxy-(10E,12Z)-octadecadienoate + A + H2O [RHEA:75459]
Member. Genes: LOC115398352 (A0A672GQE1), LOC115398044 (A0A672H7B4), pdcl (A0A672I8P1), ptgs2b (A0A672JEN7)
  (9Z,12Z)-octadecadienoate + AH2 + O2 = (13S)-hydroxy-(9Z,11E)-octadecadienoate + A + H2O [RHEA:75451]
  (9Z,12Z)-octadecadienoate + AH2 + O2 = (13R)-hydroxy-(9Z,11E)-octadecadienoate + A + H2O [RHEA:75455]
  (9Z,12Z)-octadecadienoate + AH2 + O2 = (9S)-hydroxy-(10E,12Z)-octadecadienoate + A + H2O [RHEA:75459]
  (9Z,12Z)-octadecadienoate + AH2 + O2 = (9R)-hydroxy-(10E,12Z)-octadecadienoate + A + H2O [RHEA:75447]
Member. Genes: LOC115398044 (A0A672H7B8), ptgs1 (A0A672H870), pdcl (A0A672IAI0), ptgs2b (A0A672JEJ0)
  (9Z,12Z)-octadecadienoate + AH2 + O2 = (9S)-hydroxy-(10E,12Z)-octadecadienoate + A + H2O [RHEA:75459]
  (9Z,12Z)-octadecadienoate + AH2 + O2 = (9R)-hydroxy-(10E,12Z)-octadecadienoate + A + H2O [RHEA:75447]
  (9Z,12Z)-octadecadienoate + AH2 + O2 = (13S)-hydroxy-(9Z,11E)-octadecadienoate + A + H2O [RHEA:75451]
  (9Z,12Z)-octadecadienoate + AH2 + O2 = (13R)-hydroxy-(9Z,11E)-octadecadienoate + A + H2O [RHEA:75455]
Member. Genes: pdcl (A0A672I8E8), ptgs2b (A0A672JHK8)
  (9Z,12Z)-octadecadienoate + AH2 + O2 = (9S)-hydroxy-(10E,12Z)-octadecadienoate + A + H2O [RHEA:75459]
  (9Z,12Z)-octadecadienoate + AH2 + O2 = (13S)-hydroxy-(9Z,11E)-octadecadienoate + A + H2O [RHEA:75451]
  (9Z,12Z)-octadecadienoate + AH2 + O2 = (13R)-hydroxy-(9Z,11E)-octadecadienoate + A + H2O [RHEA:75455]
  (9Z,12Z)-octadecadienoate + AH2 + O2 = (9R)-hydroxy-(10E,12Z)-octadecadienoate + A + H2O [RHEA:75447]
Other members. Genes: LOC115398352 (A0A672GRV9), LOC115398044 (A0A672H6R1), ptgs1 (A0A672H9Y6), pdcl (A0A672I8I9)

Pathway: prostaglandin biosynthesis (lipid metabolism) in Salarias fasciatus.
